A KEGG organism pathway
Organism: Candidatus Nitrospira neomarina (Prokaryotes > Bacteria > Nitrospirota > Nitrospira)
Genes are placed on KEGG's reference pathway by orthology. The organism may not use every step.
Only part of this genome's gene assignments is listed here.

Genes
* secA (PQG83_19960): preprotein translocase subunit SecA [K03070; EC 7.4.2.8]
* secB (PQG83_07325): preprotein translocase subunit SecB [K03071]
* secD (PQG83_11230): preprotein translocase subunit SecD [K03072]
* secE (PQG83_18095): preprotein translocase subunit SecE [K03073]
* secF (PQG83_11225): preprotein translocase subunit SecF [K03074]
* secG (PQG83_18920): preprotein translocase subunit SecG [K03075]
* secY (PQG83_18260): preprotein translocase subunit SecY [K03076]
* ffh (PQG83_11820): signal recognition particle protein [K03106; EC 3.6.5.4]
* ftsY (PQG83_12290): fused signal recognition particle receptor [K03110]
* tatC (PQG83_06085): sec-independent protein translocase protein TatC [K03118]
* tatC (PQG83_06790): sec-independent protein translocase protein TatC [K03118]
* yajC (PQG83_11235): preprotein translocase subunit YajC [K03210]
* yidC (PQG83_15530): YidC/Oxa1 family membrane protein insertase [K03217]
* PQG83_11940: TolC family protein [K12340]

The pathway described above: Bacterial secretion system - Candidatus Nitrospira neomarina
KEGG pathway nneo03070
Class: Environmental Information Processing > Membrane transport

Gram-negative bacteria secrete a wide range of proteins whose functions include biogenesis of organelles, such as pilli and flagella, nutrient acquisition, virulence, and efflux of drugs and other toxins. Six distinct secretion systems have been shown to mediate protein export through the inner and outer membranes of Gram-negative bacteria. These pathways are highly conserved throughout the Gram-negative bacterial species. In Gram-positive bacteria, secreted proteins are commonly translocated across the single membrane by the Sec pathway or the two-arginine (Tat) pathway.
